Organism: Anaerobacillus isosaccharinicus NB2006, genome GCF_001866075.3 (Bacilli); 21 of 21 orthologous groups of one pathway present.

- RpsA, Ribosomal protein S1 (COG0539): AWH56_RS08750 (WP_071318971.1, 279 aa), AWH56_RS24990 (WP_071319416.1, 382 aa)
- RpsB, Ribosomal protein S2 (COG0052): AWH56_RS17470 (WP_071318615.1, 232 aa)
- RpsC, Ribosomal protein S3 (COG0092): AWH56_RS08035 (WP_071315277.1, 219 aa)
- RpsD, Ribosomal protein S4 or related protein (COG0522): AWH56_RS14055 (WP_071317284.1, 200 aa)
- RpsE, Ribosomal protein S5 (COG0098): AWH56_RS08090 (WP_108721312.1, 166 aa)
- RpsF, Ribosomal protein S6 (COG0360): AWH56_RS07040 (WP_071315366.1, 95 aa)
- RpsG, Ribosomal protein S7 (COG0049): AWH56_RS07980 (WP_071315267.1, 156 aa)
- RpsH, Ribosomal protein S8 (COG0096): AWH56_RS08075 (WP_071315283.1, 132 aa)
- RpsI, Ribosomal protein S9 (COG0103): AWH56_RS08180 (WP_071315302.1, 130 aa)
- RpsJ, Ribosomal protein S10 (COG0051): AWH56_RS08000 (WP_071315270.1, 102 aa)
- RpsK, Ribosomal protein S11 (COG0100): AWH56_RS08140 (WP_071315294.1, 130 aa)
- RpsL, Ribosomal protein S12 (COG0048): AWH56_RS07975 (WP_071315266.1, 144 aa)
- RpsM, Ribosomal protein S13 (COG0099): AWH56_RS08135 (WP_071315293.1, 121 aa)
- RpsN, Ribosomal protein S14 (COG0199): AWH56_RS08070 (WP_071315282.1, 61 aa)
- RpsO, Ribosomal protein S15P/S13E (COG0184): AWH56_RS17570 (WP_071316263.1, 89 aa)
- RpsP, Ribosomal protein S16 (COG0228): AWH56_RS17165 (WP_071318670.1, 90 aa)
- RpsQ, Ribosomal protein S17 (COG0186): AWH56_RS08050 (WP_071315279.1, 87 aa)
- RpsR, Ribosomal protein S18 (COG0238): AWH56_RS07030 (WP_238938037.1, 79 aa)
- RpsS, Ribosomal protein S19 (COG0185): AWH56_RS08025 (WP_071315275.1, 92 aa)
- RpsT, Ribosomal protein S20 (COG0268): AWH56_RS00460 (WP_071317404.1, 88 aa)
- RpsU, Ribosomal protein S21 (COG0828): AWH56_RS00385 (WP_071317389.1, 57 aa)

Pathway or system: Ribosome 30S subunit.
